Vitamin B6 metabolism - Marinomonas mediterranea
KEGG pathway mme00750
Organism: Marinomonas mediterranea (Prokaryotes > Bacteria > other Gammaproteobacteria > Marinomonas)
Projected from a reference pathway through KEGG orthologs, so not all of it need apply to this organism.
Only part of this genome's gene assignments is listed here.
Class: Metabolism > Metabolism of cofactors and vitamins

Reactions:
- 2-Oxo-3-hydroxy-4-phosphobutanoate <=> O-Phospho-4-hydroxy-L-threonine. O-Phospho-4-hydroxy-L-threonine + 2-Oxoglutarate <=> 2-Oxo-3-hydroxy-4-phosphobutanoate + L-Glutamate (R05085, EC 2.6.1.52). Catalysed by phosphoserine aminotransferase: Marme_1464.
- O-Phospho-4-hydroxy-L-threonine => 4-Hydroxy-L-threonine. O-Phospho-4-hydroxy-L-threonine + H2O <=> 4-Hydroxy-L-threonine + Orthophosphate (R05086, EC 4.2.3.1). Catalysed by threonine synthase: Marme_0692.

Modules complete in this genome:
- Pyridoxal phosphate biosynthesis, erythrose-4P => pyridoxal-P (M00124)
